A KEGG organism pathway
Organism: Bacillus pacificus (Prokaryotes > Bacteria > Bacilli > Bacillus)
The steps and any description are KEGG's general ones. This genome's genes are matched to them by orthology.
Only part of this genome's gene assignments is listed here.

[Reactions]
di-trans,poly-cis-Undecaprenyl diphosphate => di-trans,poly-cis-Undecaprenyl phosphate. di-trans,poly-cis-Undecaprenyl diphosphate + H2O <=> di-trans,poly-cis-Undecaprenyl phosphate + Orthophosphate (R05627, EC 3.6.1.27). Catalysed by undecaprenyl-diphosphatase: LMD38_13485, uppP (LMD38_19425), LMD38_22645; undecaprenyl-diphosphatase: LMD38_13400, LMD38_13715.
D-Alanine + (DAG)1 (Glc)2 (GlcNAc)1 (Gro)2 (*)1 (P)2 => (Ala)1 (DAG)1 (Glc)2 (GlcNAc)1 (Gro)2 (*)1 (P)2. ATP + D-Alanine + G13185 <=> AMP + Diphosphate + G13186 (R12812, EC 6.1.1.13). Catalysed by D-alanine--poly(phosphoribitol) ligase subunit 1: dltA (LMD38_19485); D-alanine transfer protein: dltD (LMD38_12855), dltD (LMD38_19500); D-alanine--poly(phosphoribitol) ligase subunit 2: dltC (LMD38_19495), dltC (LMD38_28465).
D-Alanine + (DAG)1 (Gal)2 (Glc)1 (Gro)2 (*)1 (P)2 => (Ala)1 (DAG)1 (Gal)2 (Glc)1 (Gro)2 (*)1 (P)2. ATP + D-Alanine + G13192 <=> AMP + Diphosphate + G13193 (R12904, EC 6.1.1.13). Catalysed by D-alanine--poly(phosphoribitol) ligase subunit 1: dltA; D-alanine transfer protein: dltD; D-alanine--poly(phosphoribitol) ligase subunit 2: dltC.
UDP-N-acetyl-D-glucosamine + di-trans,poly-cis-Undecaprenyl phosphate => N-Acetyl-alpha-D-glucosaminyl-diphospho-ditrans,octacis-undecaprenol. UDP-N-acetyl-D-glucosamine + di-trans,poly-cis-Undecaprenyl phosphate <=> N-Acetyl-alpha-D-glucosaminyl-diphospho-ditrans,octacis-undecaprenol + UMP (R12859, EC 2.7.8.33). Catalysed by UDP-GlcNAc:undecaprenyl-phosphate/decaprenyl-phosphate GlcNAc-1-phosphate transferase: LMD38_00890.
N-Acetyl-alpha-D-glucosaminyl-diphospho-ditrans,octacis-undecaprenol + UDP-N-acetyl-D-mannosamine => N-Acetyl-beta-D-mannosaminyl-(1->4)-N-acetyl-alpha-D-glucosaminyl-diphospho-ditrans,octacis-undecaprenol. UDP-N-acetyl-D-mannosamine + N-Acetyl-alpha-D-glucosaminyl-diphospho-ditrans,octacis-undecaprenol <=> N-Acetyl-beta-D-mannosaminyl-(1->4)-N-acetyl-alpha-D-glucosaminyl-diphospho-ditrans,octacis-undecaprenol + UDP (R06129, EC 2.4.1.187). Catalysed by N-acetylglucosaminyldiphosphoundecaprenol N-acetyl-beta-D-mannosaminyltransferase: LMD38_12745, LMD38_26760.
D-Alanine + alpha-Glycosylated WTA => (Ala)1 (Glc)1 (GlcNAc)1 (Gro)2 (ManNAc)1 (*)1 (P)2 (PP-Und)1. ATP + D-Alanine + alpha-Glycosylated WTA <=> AMP + Diphosphate + G13180 (R12863, EC 6.1.1.13). Catalysed by D-alanine--poly(phosphoribitol) ligase subunit 1: dltA; D-alanine transfer protein: dltD; D-alanine--poly(phosphoribitol) ligase subunit 2: dltC.
D-Alanine + beta-Glycosylated WTA => (Ala)1 (Glc)1 (GlcNAc)1 (Gro)1 (ManNAc)1 (Rib-ol)2 (*)1 (P)3 (PP-Und)1. ATP + D-Alanine + beta-Glycosylated WTA <=> AMP + Diphosphate + G13171 (R12867, EC 6.1.1.13). Catalysed by D-alanine--poly(phosphoribitol) ligase subunit 1: dltA; D-alanine transfer protein: dltD; D-alanine--poly(phosphoribitol) ligase subunit 2: dltC.
D-Alanine + alpha-O-GlcNAcylated WTA => (Ala)1 (GlcNAc)2 (Gro)2 (ManNAc)1 (Rib-ol)1 (*)1 (P)3 (PP-Und)1. ATP + D-Alanine + alpha-O-GlcNAcylated WTA <=> AMP + Diphosphate + G13175 (R12871, EC 6.1.1.13). Catalysed by D-alanine--poly(phosphoribitol) ligase subunit 1: dltA; D-alanine transfer protein: dltD; D-alanine--poly(phosphoribitol) ligase subunit 2: dltC.
D-Alanine + beta-O-GlcNAcylated WTA => (Ala)1 (GlcNAc)2 (Gro)2 (ManNAc)1 (Rib-ol)1 (*)1 (P)3 (PP-Und)1. ATP + D-Alanine + beta-O-GlcNAcylated WTA <=> AMP + Diphosphate + G13177 (R12873, EC 6.1.1.13). Catalysed by D-alanine--poly(phosphoribitol) ligase subunit 1: dltA; D-alanine transfer protein: dltD; D-alanine--poly(phosphoribitol) ligase subunit 2: dltC.
D-Alanine + (GlcNAc)2 (Gro)2 (ManNAc)1 (Rib-ol)1 (*)1 (P)3 (PP-Und)1 => (Ala)1 (GlcNAc)2 (Gro)2 (ManNAc)1 (Rib-ol)1 (*)1 (P)3 (PP-Und)1. ATP + D-Alanine + G13178 <=> AMP + Diphosphate + G13179 (R12875, EC 6.1.1.13). Catalysed by D-alanine--poly(phosphoribitol) ligase subunit 1: dltA; D-alanine transfer protein: dltD; D-alanine--poly(phosphoribitol) ligase subunit 2: dltC.
UDP-D-glucose + 1,2-Diacyl-sn-glycerol => beta-Glc-DAG. UDP-D-glucose + 1,2-Diacyl-sn-glycerol <=> UDP + beta-Glc-DAG (R12898, EC 2.4.1.315). Catalysed by processive 1,2-diacylglycerol beta-glucosyltransferase: LMD38_23595.
UDP-D-glucose + beta-Glc-DAG => Glc2-DAG. UDP-D-glucose + beta-Glc-DAG <=> UDP + Glc2-DAG (R12899, EC 2.4.1.315). Catalysed by processive 1,2-diacylglycerol beta-glucosyltransferase: LMD38_23595.
Phosphatidylglycerol + Glc2-DAG => GroP-Glc2DAG. Phosphatidylglycerol + Glc2-DAG <=> 1,2-Diacyl-sn-glycerol + GroP-Glc2DAG (R12900, EC 2.7.8.20). Catalysed by lipoteichoic acid synthase: LMD38_00720, LMD38_08305, LMD38_12375, LMD38_19260.
Phosphatidylglycerol + GroP-Glc2DAG => Polyglycerolphosphate lipoteichoic acid. n Phosphatidylglycerol + GroP-Glc2DAG <=> n 1,2-Diacyl-sn-glycerol + Polyglycerolphosphate lipoteichoic acid (R12901). Catalysed by lipoteichoic acid synthase: LMD38_00720, LMD38_08305, LMD38_12375, LMD38_19260.
Phosphatidylglycerol + GroP-Gal-Glc-DAG => Polyglycerolphosphate lipoteichoic acid. n Phosphatidylglycerol + GroP-Gal-Glc-DAG <=> n 1,2-Diacyl-sn-glycerol + Polyglycerolphosphate lipoteichoic acid (R12813). Catalysed by lipoteichoic acid synthase: LMD38_00720, LMD38_08305, LMD38_12375, LMD38_19260.

This pathway is Teichoic acid biosynthesis - Bacillus pacificus.
KEGG pathway bpac00552
Class: Metabolism > Glycan biosynthesis and metabolism
